UDP-alpha-D-glucuronate biosynthesis in Calycomorphotria hydatis

Class: Nucleotide-sugar biosynthesis. Proteins placed by automatic annotation (unreviewed entries).

Sub-pathway: UDP-alpha-D-glucuronate from UDP-alpha-D-glucose
Step 1 of 1: UDP-glucose 6-dehydrogenase (EC 1.1.1.22). Genes: tuaD (V22_22660, A0A517T9G3)
  UDP-alpha-D-glucose + 2 NAD(+) + H2O = UDP-alpha-D-glucuronate + 2 NADH + 3 H(+) [RHEA:23596]
